Degradation of flavonoids - Deinococcus sonorensis
KEGG pathway dsc00946
Organism: Deinococcus sonorensis (Prokaryotes > Bacteria > Deinococcota > Deinococcus)
The steps and any description are KEGG's general ones. This genome's genes are matched to them by orthology.
Only part of this genome's gene assignments is listed here.
Class: Metabolism > Biosynthesis of other secondary metabolites

[Reactions]
- Daidzin => Daidzein. Daidzin + H2O <=> Daidzein + beta-D-Glucose (R13051, EC 3.2.1.21). Catalysed by beta-glucosidase: ABOD76_20745.
- Genistin => Genistein. Genistin + H2O <=> Genistein + beta-D-Glucose (R13052, EC 3.2.1.21). Catalysed by beta-glucosidase: ABOD76_20745.
- Isoquercitrin => Quercetin. Isoquercitrin + H2O <=> Quercetin + beta-D-Glucose (R13065, EC 3.2.1.21). Catalysed by beta-glucosidase: ABOD76_20745.
- Naringenin 7-O-beta-D-glucoside => Naringenin. Naringenin 7-O-beta-D-glucoside + H2O <=> Naringenin + beta-D-Glucose (R13081, EC 3.2.1.21). Catalysed by beta-glucosidase: ABOD76_20745.
